EMBL GEMs Azotobacter vinelandii CA: Putative Transporters
Organism: Azotobacter vinelandii CA
5 reactions and 3 genes.
The model file names no subsystems; reactions are grouped by the subsystem or pathway that their identifiers have in BiGG, VMH, KEGG or MetaCyc, so a group may be only a fragment of its pathway.

- D-Galactarate [extracellular space] + H+ [extracellular space] ⇌ D-Galactarate [cytosol] + H+ [cytosol]. D-galactarte transport via proton symport, reversible, encoded by ACZ5DL_RS21145.
- D-Glucarate [extracellular space] + H+ [extracellular space] ⇌ D-Glucarate [cytosol] + H+ [cytosol]. D-glucarate transport via proton symport, reversible, encoded by ACZ5DL_RS21145.
- 3-hydroxycinnamic acid [extracellular space] + H+ [extracellular space] ⇌ 3-hydroxycinnamic acid [cytosol] + H+ [cytosol]. 3-hydroxycinnamic acid transport via proton symport, reversible, encoded by mhpT.
- 3-(3-hydroxy-phenyl)propionate [extracellular space] + H+ [extracellular space] ⇌ 3-(3-hydroxy-phenyl)propionate [cytosol] + H+ [cytosol]. 3-(3-hydroxyphenyl)propionate transport via proton symport, reversible, encoded by mhpT.
- H+ [extracellular space] + Phenylpropanoate [extracellular space] ⇌ H+ [cytosol] + Phenylpropanoate [cytosol]. 3-phenylpropionate transport via proton symport, reversible, encoded by ACZ5DL_RS12530.

Genes: ACZ5DL_RS21145, mhpT, ACZ5DL_RS12530